Organism: Collinsella aerofaciens ATCC 25986. Proteins placed by automatic annotation (unreviewed entries).

Sub-pathway: AMP from ADP
Step 1 of 1: adenylate kinase (EC 2.7.4.3). Genes: adk (GXM19_05080, A4EA79)
  AMP + ATP = 2 ADP [RHEA:12973]

Sub-pathway: AMP from adenine
Step 1 of 1: adenine phosphoribosyltransferase (EC 2.4.2.7). Genes: apt (GXM19_02875, A4ECA4)
  AMP + diphosphate = 5-phospho-alpha-D-ribose 1-diphosphate + adenine [RHEA:16609]

Pathway: AMP biosynthesis via salvage pathway (purine metabolism) in Collinsella aerofaciens ATCC 25986.
